Peptidoglycan biosynthesis - Halomonas huangheensis
KEGG pathway hhu00550
Organism: Halomonas huangheensis (Prokaryotes > Bacteria > other Gammaproteobacteria > Halomonas)
Derived from the reference map by orthology, which does not show that the pathway is active here.
Class: Metabolism > Glycan biosynthesis and metabolism

Peptidoglycan is a macromolecule made of long aminosugar strands cross-linked by short peptides. It forms the cell wall in bacteria surrounding the cytoplasmic membrane. The glycan strands are typically comprised of repeating N-acetylglucosamine (GlcNAc) and N-acetylmuramic acid (MurNAc) disaccharides. Each MurNAc is linked to a peptide of three to five amino acid residues. Disaccharide subunits are first assembled on the cytoplasmic side of the bacterial membrane on a polyisoprenoid anchor (lipid I and II). Polymerization of disaccharide subunits by transglycosylases and cross-linking of glycan strands by transpeptidases occur on the other side of the membrane. Bacterial cell wall biosynthesis inhibitors form a major class of antibiotics.

## Reactions
* UDP-N-acetyl-alpha-D-glucosamine => UDP-N-acetyl-3-(1-carboxyvinyl)-D-glucosamine. Phosphoenolpyruvate + UDP-N-acetyl-alpha-D-glucosamine <=> UDP-N-acetyl-3-(1-carboxyvinyl)-D-glucosamine + Orthophosphate (R00660, EC 2.5.1.7). Catalysed by UDP-N-acetylglucosamine 1-carboxyvinyltransferase: AR456_07355.
* UDP-N-acetyl-3-(1-carboxyvinyl)-D-glucosamine => UDP-N-acetylmuramate. UDP-N-acetylmuramate + NAD+ <=> UDP-N-acetyl-3-(1-carboxyvinyl)-D-glucosamine + NADH + H+ (R03191, EC 1.3.1.98). Catalysed by UDP-N-acetylmuramate dehydrogenase: AR456_07605.
* UDP-N-acetylmuramate => UDP-N-acetylmuramoyl-L-alanine. ATP + UDP-N-acetylmuramate + L-Alanine <=> ADP + Orthophosphate + UDP-N-acetylmuramoyl-L-alanine (R03193, EC 6.3.2.8). Catalysed by UDP-N-acetylmuramate--alanine ligase: murC (AR456_07495).
* UDP-N-acetylmuramoyl-L-alanine => UDP-N-acetylmuramoyl-L-alanyl-D-glutamate. ATP + UDP-N-acetylmuramoyl-L-alanine + D-Glutamate <=> ADP + Orthophosphate + UDP-N-acetylmuramoyl-L-alanyl-D-glutamate (R02783, EC 6.3.2.9). Catalysed by UDP-N-acetylmuramoylalanine--D-glutamate ligase: murD (AR456_07480).
* UDP-N-acetylmuramoyl-L-alanyl-gamma-D-glutamyl-L-lysine + D-Alanyl-D-alanine => UDPMurNAc(oyl-L-Ala-D-gamma-Glu-L-Lys-D-Ala-D-Ala). ATP + UDP-N-acetylmuramoyl-L-alanyl-gamma-D-glutamyl-L-lysine + D-Alanyl-D-alanine <=> ADP + Orthophosphate + UDPMurNAc(oyl-L-Ala-D-gamma-Glu-L-Lys-D-Ala-D-Ala) (R04573, EC 6.3.2.10). Catalysed by UDP-N-acetylmuramoyl-tripeptide--D-alanyl-D-alanine ligase: AR456_07470.
* UDPMurNAc(oyl-L-Ala-D-gamma-Glu-L-Lys-D-Ala-D-Ala) + di-trans,poly-cis-Undecaprenyl phosphate => MurAc(oyl-L-Ala-D-gamma-Glu-L-Lys-D-Ala-D-Ala)-diphospho-undecaprenol. UDPMurNAc(oyl-L-Ala-D-gamma-Glu-L-Lys-D-Ala-D-Ala) + di-trans,poly-cis-Undecaprenyl phosphate <=> UMP + MurAc(oyl-L-Ala-D-gamma-Glu-L-Lys-D-Ala-D-Ala)-diphospho-undecaprenol (R05629, EC 2.7.8.13). Catalysed by phospho-N-acetylmuramoyl-pentapeptide-transferase: AR456_07475.
* MurAc(oyl-L-Ala-D-gamma-Glu-L-Lys-D-Ala-D-Ala)-diphospho-undecaprenol => Undecaprenyl-diphospho-N-acetylmuramoyl-(N-acetylglucosamine)-L-alanyl-gamma-D-glutamyl-L-lysyl-D-alanyl-D-alanine. MurAc(oyl-L-Ala-D-gamma-Glu-L-Lys-D-Ala-D-Ala)-diphospho-undecaprenol + UDP-N-acetyl-alpha-D-glucosamine <=> Undecaprenyl-diphospho-N-acetylmuramoyl-(N-acetylglucosamine)-L-alanyl-gamma-D-glutamyl-L-lysyl-D-alanyl-D-alanine + UDP (R05662, EC 2.4.1.227). Catalysed by UDP-N-acetylglucosamine--N-acetylmuramyl-(pentapeptide) pyrophosphoryl-undecaprenol N-acetylglucosamine transferase: murG (AR456_07490).
* UDP-N-acetylmuramoyl-L-alanyl-D-glutamate => UDP-N-acetylmuramoyl-L-alanyl-gamma-D-glutamyl-meso-2,6-diaminopimelate. ATP + UDP-N-acetylmuramoyl-L-alanyl-D-glutamate + meso-2,6-Diaminoheptanedioate <=> ADP + Orthophosphate + UDP-N-acetylmuramoyl-L-alanyl-gamma-D-glutamyl-meso-2,6-diaminopimelate (R02788, EC 6.3.2.13). Catalysed by UDP-N-acetylmuramoyl-L-alanyl-D-glutamate--2,6-diaminopimelate ligase: AR456_07465.
* UDP-N-acetylmuramoyl-L-alanyl-gamma-D-glutamyl-meso-2,6-diaminopimelate + D-Alanyl-D-alanine => UDP-N-acetylmuramoyl-L-alanyl-D-glutamyl-6-carboxy-L-lysyl-D-alanyl-D-alanine. ATP + UDP-N-acetylmuramoyl-L-alanyl-gamma-D-glutamyl-meso-2,6-diaminopimelate + D-Alanyl-D-alanine <=> ADP + Orthophosphate + UDP-N-acetylmuramoyl-L-alanyl-D-glutamyl-6-carboxy-L-lysyl-D-alanyl-D-alanine (R04617, EC 6.3.2.10). Catalysed by UDP-N-acetylmuramoyl-tripeptide--D-alanyl-D-alanine ligase: AR456_07470.
* UDP-N-acetylmuramoyl-L-alanyl-D-glutamyl-6-carboxy-L-lysyl-D-alanyl-D-alanine + di-trans,poly-cis-Undecaprenyl phosphate => Undecaprenyl-diphospho-N-acetylmuramoyl-L-alanyl-D-glutamyl-meso-2,6-diaminopimeloyl-D-alanyl-D-alanine. UDP-N-acetylmuramoyl-L-alanyl-D-glutamyl-6-carboxy-L-lysyl-D-alanyl-D-alanine + di-trans,poly-cis-Undecaprenyl phosphate <=> UMP + Undecaprenyl-diphospho-N-acetylmuramoyl-L-alanyl-D-glutamyl-meso-2,6-diaminopimeloyl-D-alanyl-D-alanine (R05630, EC 2.7.8.13). Catalysed by phospho-N-acetylmuramoyl-pentapeptide-transferase: AR456_07475.
* Undecaprenyl-diphospho-N-acetylmuramoyl-L-alanyl-D-glutamyl-meso-2,6-diaminopimeloyl-D-alanyl-D-alanine => Undecaprenyl-diphospho-N-acetylmuramoyl-(N-acetylglucosamine)-L-alanyl-D-glutamyl-meso-2,6-diaminopimeloyl-D-alanyl-D-alanine. Undecaprenyl-diphospho-N-acetylmuramoyl-L-alanyl-D-glutamyl-meso-2,6-diaminopimeloyl-D-alanyl-D-alanine + UDP-N-acetyl-alpha-D-glucosamine <=> Undecaprenyl-diphospho-N-acetylmuramoyl-(N-acetylglucosamine)-L-alanyl-D-glutamyl-meso-2,6-diaminopimeloyl-D-alanyl-D-alanine + UDP (R05032, EC 2.4.1.227). Catalysed by UDP-N-acetylglucosamine--N-acetylmuramyl-(pentapeptide) pyrophosphoryl-undecaprenol N-acetylglucosamine transferase: murG.
* UDP-N-acetyl-3-(1-carboxyvinyl)-D-glucosamine => UDP-N-acetylmuramate. UDP-N-acetylmuramate + NADP+ <=> UDP-N-acetyl-3-(1-carboxyvinyl)-D-glucosamine + NADPH + H+ (R03192, EC 1.3.1.98). Catalysed by UDP-N-acetylmuramate dehydrogenase: AR456_07605.
* D-Alanine <=> D-Alanyl-D-alanine. ATP + 2 D-Alanine <=> ADP + Orthophosphate + D-Alanyl-D-alanine (R01150, EC 6.3.2.4). Catalysed by D-alanine-D-alanine ligase: AR456_07500.
* trans,trans-Farnesyl diphosphate => di-trans,poly-cis-Undecaprenyl diphosphate. trans,trans-Farnesyl diphosphate + 8 Isopentenyl diphosphate <=> di-trans,poly-cis-Undecaprenyl diphosphate + 8 Diphosphate (R06447, EC 2.5.1.31). Catalysed by undecaprenyl diphosphate synthase: AR456_02800.
* di-trans,poly-cis-Undecaprenyl diphosphate => di-trans,poly-cis-Undecaprenyl phosphate. di-trans,poly-cis-Undecaprenyl diphosphate + H2O <=> di-trans,poly-cis-Undecaprenyl phosphate + Orthophosphate (R05627, EC 3.6.1.27). Catalysed by undecaprenyl-diphosphatase: AR456_20565; undecaprenyl-diphosphatase: AR456_10530.

## Other genes on the map
* mtgA (AR456_15525): monofunctional biosynthetic peptidoglycan transglycosylase [K03814; EC 2.4.99.28]
* AR456_03130: penicillin-binding protein [K05366; EC 2.4.99.28, 3.4.16.4]
* AR456_12330: hypothetical protein [K05367; EC 2.4.99.28]
* AR456_11805: penicillin-binding protein 2 [K05515; EC 3.4.16.4]
* AR456_07460: cell division protein [K03587; EC 3.4.16.4]
* AR456_11785: D-alanyl-D-alanine carboxypeptidase [K07258; EC 3.4.16.4]
* AR456_17835: D-alanyl-D-alanine carboxypeptidase [K07259; EC 3.4.16.4, 3.4.21.-]
